Coenzyme A biosynthesis in Caballeronia concitans

Class: Cofactor biosynthesis. Proteins placed by automatic annotation (unreviewed entries).

Sub-pathway: CoA from (R)-pantothenate
Step 1 of 5: pantothenate kinase (EC 2.7.1.33). Genes: coaX (AWB72_00411, A0A658QR21)
  (R)-pantothenate + ATP = (R)-4'-phosphopantothenate + ADP + H(+) [RHEA:16373]
Step 3 of 5: phosphopantothenoylcysteine decarboxylase (EC 4.1.1.36); phosphopantothenate--cysteine ligase (CTP) (EC 6.3.2.5). Genes: coaBC (AWB72_00777, A0A658QRZ5)
  N-[(R)-4-phosphopantothenoyl]-L-cysteine + H(+) = (R)-4'-phosphopantetheine + CO2 [RHEA:16793]
  (R)-4'-phosphopantothenate + L-cysteine + CTP = N-[(R)-4-phosphopantothenoyl]-L-cysteine + CMP + diphosphate + H(+) [RHEA:19397]
Step 4 of 5: pantetheine-phosphate adenylyltransferase (EC 2.7.7.3). Genes: coaD (AWB72_00484, A0A658QR72)
  (R)-4'-phosphopantetheine + ATP + H(+) = 3'-dephospho-CoA + diphosphate [RHEA:19801]
Step 5 of 5: dephospho-CoA kinase (EC 2.7.1.24). Genes: coaE (AWB72_04065, A0A658R1D3)
  3'-dephospho-CoA + ATP = ADP + CoA + H(+) [RHEA:18245]
